5-phospho-alpha-D-ribose 1-diphosphate biosynthesis in Vulcanibacillus modesticaldus

Class: Metabolic intermediate biosynthesis. Proteins placed by automatic annotation (unreviewed entries).

Sub-pathway: 5-phospho-alpha-D-ribose 1-diphosphate from D-ribose 5-phosphate (route I)
Step 1 of 1: ribose-phosphate diphosphokinase (EC 2.7.6.1). Genes: prs (BHF71_05145, A0A1D2YX04)
  D-ribose 5-phosphate + ATP = 5-phospho-alpha-D-ribose 1-diphosphate + AMP + H(+) [RHEA:15609]

Not placed at a step:
Member: phosphopentomutase (EC 5.4.2.7). Genes: deoB (BHF71_03595, A0A1D2YSE5)
  2-deoxy-alpha-D-ribose 1-phosphate = 2-deoxy-D-ribose 5-phosphate [RHEA:27658]
  alpha-D-ribose 1-phosphate = D-ribose 5-phosphate [RHEA:18793]
